AMP biosynthesis via de novo pathway in Paenibacillus typhae

Class: Purine metabolism. Proteins placed by automatic annotation (unreviewed entries).

Sub-pathway: AMP from IMP
Step 1 of 2: adenylosuccinate synthase (EC 6.3.4.4). Genes: purA (SAMN05216192_12242, A0A1G8VV26)
  IMP + L-aspartate + GTP = N(6)-(1,2-dicarboxyethyl)-AMP + GDP + phosphate + 2 H(+) [RHEA:15753]
Step 2 of 2: adenylosuccinate lyase (EC 4.3.2.2). Genes: SAMN05216192_12856 (A0A1G8Y834)
  N(6)-(1,2-dicarboxyethyl)-AMP = fumarate + AMP [RHEA:16853]
  (2S)-2-[5-amino-1-(5-phospho-beta-D-ribosyl)imidazole-4-carboxamido]succinate = 5-amino-1-(5-phospho-beta-D-ribosyl)imidazole-4-carboxamide + fumarate [RHEA:23920]
